Lipoprotein biosynthesis (signal peptide cleavage) in Actinokineospora spheciospongiae

Class: Protein modification. Proteins placed by automatic annotation (unreviewed entries).

Other members. Genes: lspA (UO65_1662, W7IQ59)
